# Lysine degradation - Melampsora larici-populina
KEGG pathway mlr00310
Organism: Melampsora larici-populina (Eukaryotes > Fungi > Basidiomycetes > Pucciniomycetes)
The steps and any description are KEGG's general ones. This genome's genes are matched to them by orthology.
Class: Metabolism > Amino acid metabolism

Lysine degradation, lysine => saccharopine => acetoacetyl-CoA (module M00032, partly present):
Step 1: L-Lysine => N6-(L-1,3-Dicarboxypropyl)-L-lysine. N6-(L-1,3-Dicarboxypropyl)-L-lysine + NADP+ + H2O <=> L-Lysine + 2-Oxoglutarate + NADPH + H+ (R00716, EC 1.5.1.8). Catalysed by alpha-aminoadipic semialdehyde synthase: MELLADRAFT_90413.
Step 2: N6-(L-1,3-Dicarboxypropyl)-L-lysine <=> L-2-Aminoadipate 6-semialdehyde. N6-(L-1,3-Dicarboxypropyl)-L-lysine + NAD+ + H2O <=> L-Glutamate + L-2-Aminoadipate 6-semialdehyde + NADH + H+ (R02313, EC 1.5.1.9). Catalysed by alpha-aminoadipic semialdehyde synthase: MELLADRAFT_90413.
Step 3: L-2-Aminoadipate 6-semialdehyde => L-2-Aminoadipate. L-2-Aminoadipate 6-semialdehyde + NAD+ + H2O <=> L-2-Aminoadipate + NADH + H+ (R03102, EC 1.2.1.31). Catalysed by aldehyde dehydrogenase family 7 member A1: MELLADRAFT_51169. Alternatively: L-2-Aminoadipate 6-semialdehyde + NADP+ + H2O <=> L-2-Aminoadipate + NADPH + H+ (R03103, EC 1.2.1.31). Catalysed by aldehyde dehydrogenase family 7 member A1: MELLADRAFT_51169.
Step 4: L-2-Aminoadipate <=> 2-Oxoadipate. Reaction R01939. No gene is listed for this step.
Step 5: 2-Oxoadipate + Enzyme N6-(lipoyl)lysine => [Dihydrolipoyllysine-residue succinyltransferase] S-glutaryldihydrolipoyllysine. Reaction R01940 or R13166 then R13167. No gene is listed for this step.
Step 6: [Dihydrolipoyllysine-residue succinyltransferase] S-glutaryldihydrolipoyllysine => Glutaryl-CoA. Glutaryl-CoA + Enzyme N6-(dihydrolipoyl)lysine <=> CoA + [Dihydrolipoyllysine-residue succinyltransferase] S-glutaryldihydrolipoyllysine (R02571, EC 2.3.1.61). Catalysed by 2-oxoglutarate dehydrogenase E2 component (dihydrolipoamide succinyltransferase): MELLADRAFT_73918.
* Alternative to steps 5-6: 2-Oxoadipate => Glutaryl-CoA. 2-Oxoadipate + CoA + NAD+ <=> Glutaryl-CoA + CO2 + NADH + H+ (R01933, EC 1.2.1.-). Catalysed by dihydrolipoyl dehydrogenase: MELLADRAFT_117424; 2-oxoglutarate dehydrogenase E2 component (dihydrolipoamide succinyltransferase): MELLADRAFT_73918.
Step 7: New starting compound: Enzyme N6-(dihydrolipoyl)lysine => Enzyme N6-(lipoyl)lysine. Enzyme N6-(dihydrolipoyl)lysine + NAD+ <=> Enzyme N6-(lipoyl)lysine + NADH + H+ (R07618, EC 1.8.1.4). Catalysed by dihydrolipoyl dehydrogenase: MELLADRAFT_117424.
Step 8: From the product of step 6: Glutaryl-CoA => Crotonoyl-CoA. Glutaryl-CoA + Electron-transferring flavoprotein <=> Crotonoyl-CoA + Reduced electron-transferring flavoprotein + CO2 (R02488, EC 1.3.8.6). Catalysed by glutaryl-CoA dehydrogenase: MELLADRAFT_111712, MELLADRAFT_54358.
Step 9: Crotonoyl-CoA => (S)-3-Hydroxybutanoyl-CoA. (S)-3-Hydroxybutanoyl-CoA <=> Crotonoyl-CoA + H2O (R03026, EC 4.2.1.17). Catalysed by enoyl-CoA hydratase: MELLADRAFT_34335.
Step 10: (S)-3-Hydroxybutanoyl-CoA <=> Acetoacetyl-CoA. (S)-3-Hydroxybutanoyl-CoA + NAD+ <=> Acetoacetyl-CoA + NADH + H+ (R01975, EC 1.1.1.35). Catalysed by 3-hydroxyacyl-CoA dehydrogenase: MELLADRAFT_72978.

Further reactions:
* 5-Oxopentanoate <=> Glutarate. 5-Oxopentanoate + NAD+ + H2O <=> Glutarate + NADH + H+ (R02401, EC 1.2.1.20). Catalysed by succinate-semialdehyde dehydrogenase / glutarate-semialdehyde dehydrogenase: MELLADRAFT_75264.
* Acetoacetyl-CoA => Acetyl-CoA. 2 Acetyl-CoA <=> CoA + Acetoacetyl-CoA (R00238, EC 2.3.1.9). Catalysed by acetyl-CoA C-acetyltransferase: MELLADRAFT_37614.
* L-Lysine => N6-(L-1,3-Dicarboxypropyl)-L-lysine. N6-(L-1,3-Dicarboxypropyl)-L-lysine + NAD+ + H2O <=> L-Lysine + 2-Oxoglutarate + NADH + H+ (R00715, EC 1.5.1.7). Catalysed by saccharopine dehydrogenase (NAD+, L-lysine forming): MELLADRAFT_117783.
* N6-(L-1,3-Dicarboxypropyl)-L-lysine <=> L-2-Aminoadipate 6-semialdehyde. N6-(L-1,3-Dicarboxypropyl)-L-lysine + NADP+ + H2O <=> L-Glutamate + L-2-Aminoadipate 6-semialdehyde + NADPH + H+ (R02315, EC 1.5.1.10). Catalysed by spermidine synthase / saccharopine dehydrogenase (NADP+, L-glutamate-forming): MELLADRAFT_73077, MELLADRAFT_91581.
* L-Pipecolate => (S)-2,3,4,5-Tetrahydropyridine-2-carboxylate. L-Pipecolate + Oxygen <=> (S)-2,3,4,5-Tetrahydropyridine-2-carboxylate + Hydrogen peroxide (R02204, EC 1.5.3.7). Catalysed by sarcosine oxidase / L-pipecolate oxidase: MELLADRAFT_33839.
* Protein lysine => Protein N6-methyl-L-lysine. Protein lysine + S-Adenosyl-L-methionine <=> Protein N6-methyl-L-lysine + S-Adenosyl-L-homocysteine (R03875, EC 2.1.1.359, 2.1.1.360). Catalysed by [histone H3]-lysine79 N-trimethyltransferase: MELLADRAFT_92166; [histone H3]-lysine36 N-trimethyltransferase: MELLADRAFT_78094.
* Protein N6-methyl-L-lysine => Protein N6,N6-dimethyl-L-lysine. S-Adenosyl-L-methionine + Protein N6-methyl-L-lysine <=> S-Adenosyl-L-homocysteine + Protein N6,N6-dimethyl-L-lysine (R04866, EC 2.1.1.359, 2.1.1.360, 2.1.1.362). Catalysed by [histone H3]-lysine79 N-trimethyltransferase: MELLADRAFT_92166; [histone H4]-N-methyl-L-lysine20 N-methyltransferase: MELLADRAFT_63110; [histone H3]-lysine36 N-trimethyltransferase: MELLADRAFT_78094.
* Protein N6,N6-dimethyl-L-lysine => Protein N6,N6,N6-trimethyl-L-lysine. S-Adenosyl-L-methionine + Protein N6,N6-dimethyl-L-lysine <=> S-Adenosyl-L-homocysteine + Protein N6,N6,N6-trimethyl-L-lysine (R04867, EC 2.1.1.359, 2.1.1.360). Catalysed by [histone H3]-lysine79 N-trimethyltransferase: MELLADRAFT_92166; [histone H3]-lysine36 N-trimethyltransferase: MELLADRAFT_78094.
* N6,N6,N6-Trimethyl-L-lysine => (3S)-3-Hydroxy-N6,N6,N6-trimethyl-L-lysine. N6,N6,N6-Trimethyl-L-lysine + 2-Oxoglutarate + Oxygen <=> (3S)-3-Hydroxy-N6,N6,N6-trimethyl-L-lysine + Succinate + CO2 (R03451, EC 1.14.11.8). Catalysed by trimethyllysine dioxygenase: MELLADRAFT_70609.
* 4-Trimethylammoniobutanal => 4-Trimethylammoniobutanoate. 4-Trimethylammoniobutanal + NAD+ + H2O <=> 4-Trimethylammoniobutanoate + NADH + H+ (R03283, EC 1.2.1.3). Catalysed by aldehyde dehydrogenase (NAD+): MELLADRAFT_101708, MELLADRAFT_115037, MELLADRAFT_117133, MELLADRAFT_42404, MELLADRAFT_47157, MELLADRAFT_78391; aldehyde dehydrogenase family 7 member A1: MELLADRAFT_51169.

Compounds on the reference map, across all species:
Acetyl-CoA; 2-Oxoglutarate; Glycine; Succinate; L-Lysine; Thiamin diphosphate; Butanoyl-CoA; Acetoacetate; 2-Oxoadipate; Acetoacetyl-CoA; L-Pipecolate; 5-Aminopentanoate; N6-(L-1,3-Dicarboxypropyl)-L-lysine; (S)-2,3,4,5-Tetrahydropyridine-2-carboxylate; Carnitine; Glutarate; Glutaryl-CoA; D-Lysine; Crotonoyl-CoA; L-2-Aminoadipate; 5-Aminopentanamide; (R)-2-Hydroxyglutarate; (3S)-3,6-Diaminohexanoate; (S)-3-Hydroxybutanoyl-CoA; 4-Trimethylammoniobutanal; 4-Trimethylammoniobutanoate; (3S,5S)-3,5-Diaminohexanoate; Procollagen 5-hydroxy-L-lysine; (3S)-3-Hydroxy-N6,N6,N6-trimethyl-L-lysine; Cadaverine; Protein lysine; N6-Acetyl-L-lysine; 5-Acetamidopentanoate; (S)-2-Hydroxyglutarate; 6-Amino-2-oxohexanoate; 5-Oxopentanoate; 5-Phosphooxy-L-lysine; (S)-5-Amino-3-oxohexanoic acid; N6,N6,N6-Trimethyl-L-lysine; D-Lysopine; L-2-Aminoadipate 6-semialdehyde; Delta1-Piperideine-2-carboxylate; 5-(D-Galactosyloxy)-L-lysine-procollagen; (2R,5S)-2,5-Diaminohexanoate; L-3-Aminobutyryl-CoA; Protein N6-methyl-L-lysine; Protein N6,N6-dimethyl-L-lysine; Protein N6,N6,N6-trimethyl-L-lysine; 6-Acetamido-2-oxohexanoate; 2-Amino-5-oxohexanoate; [Dihydrolipoyllysine-residue succinyltransferase] S-glutaryldihydrolipoyllysine; 5-Aminopentanal; Enzyme N6-(lipoyl)lysine; Enzyme N6-(dihydrolipoyl)lysine; L-Hydroxylysine; 4-Carboxy-1-hydroxybutyryl-ThPP

Related pathways:
* Citrate cycle (TCA cycle); Lysine biosynthesis; Biotin metabolism
